Dimethylallyl diphosphate biosynthesis in Obba rivulosa

Class: Isoprenoid biosynthesis. Proteins placed by automatic annotation (unreviewed entries).

Sub-pathway: dimethylallyl diphosphate from isopentenyl diphosphate
Step 1 of 1: isopentenyl-diphosphate Delta-isomerase (EC 5.3.3.2). Genes: OBBRIDRAFT_766186 (A0A8E2J6X1)
  isopentenyl diphosphate = dimethylallyl diphosphate [RHEA:23284]
